Folate biosynthesis in cyanobacterium endosymbiont of Braarudosphaera bigelowii

Genome GCF_020885515.1 (Cyanobacteriota); 5 of 9 orthologous groups present.

- FolE, GTP cyclohydrolase I (COG0302; EC 3.5.4.16): LPC16_RS04735 (WP_040054906.1, 236 aa)
  GTP + H2O = 7,8-dihydroneopterin 3'-triphosphate + formate + H(+)
- FolB, Dihydroneopterin aldolase (COG1539; EC 4.1.2.25): LPC16_RS03155 (WP_229637686.1, 119 aa)
  7,8-dihydroneopterin = 6-hydroxymethyl-7,8-dihydropterin + glycolaldehyde
- FolK, 7,8-dihydro-6-hydroxymethylpterin-pyrophosphokinase (COG0801; EC 2.7.6.3): LPC16_RS06035 (WP_040054309.1, 156 aa)
  6-hydroxymethyl-7,8-dihydropterin + ATP = (7,8-dihydropterin-6-yl)methyl diphosphate + AMP + H(+)
- FolP, Dihydropteroate synthase (COG0294; EC 2.5.1.15): LPC16_RS04125 (WP_040055014.1, 280 aa)
  (7,8-dihydropterin-6-yl)methyl diphosphate + 4-aminobenzoate = 7,8-dihydropteroate + diphosphate
- FolC, Folylpolyglutamate synthase/Dihydrofolate synthase (COG0285; EC 6.3.2.12;EC 6.3.2.17): LPC16_RS02685 (WP_229637631.1, 421 aa)
  7,8-dihydropteroate + L-glutamate + ATP = 7,8-dihydrofolate + ADP + phosphate + H(+); (6S)-5,6,7,8-tetrahydrofolyl-(gamma-L-Glu)(n) + L-glutamate + ATP = (6S)-5,6,7,8-tetrahydrofolyl-(gamma-L-Glu)(n+1) + ADP + phosphate + H(+)
Not found in this genome: FolE2 (COG1469), NIF3 (COG0327), PhoA (COG1785), FolA (COG0262)
